L-isoleucine biosynthesis in Haliangium ochraceum DSM 14365

Class: Amino-acid biosynthesis. Proteins placed by automatic annotation (unreviewed entries).

Sub-pathway: L-isoleucine from 2-oxobutanoate
Step 4 of 4: branched-chain-amino-acid transaminase (EC 2.6.1.42). Genes: ilvE (Hoch_3033, D0LR31)
  L-leucine + 2-oxoglutarate = 4-methyl-2-oxopentanoate + L-glutamate [RHEA:18321]
  L-isoleucine + 2-oxoglutarate = (S)-3-methyl-2-oxopentanoate + L-glutamate [RHEA:24801]
  L-valine + 2-oxoglutarate = 3-methyl-2-oxobutanoate + L-glutamate [RHEA:24813]
Step 4 of 4: branched-chain-amino-acid transaminase (EC 2.6.1.42). Genes: Hoch_6535 (D0LRL2)
  L-leucine + 2-oxoglutarate = 4-methyl-2-oxopentanoate + L-glutamate [RHEA:18321]
  L-valine + 2-oxoglutarate = 3-methyl-2-oxobutanoate + L-glutamate [RHEA:24813]
  L-isoleucine + 2-oxoglutarate = (S)-3-methyl-2-oxopentanoate + L-glutamate [RHEA:24801]
Step 4 of 4: branched-chain-amino-acid transaminase (EC 2.6.1.42). Genes: ilvE (Hoch_6151, D0LLD0)
  L-isoleucine + 2-oxoglutarate = (S)-3-methyl-2-oxopentanoate + L-glutamate [RHEA:24801]
  L-valine + 2-oxoglutarate = 3-methyl-2-oxobutanoate + L-glutamate [RHEA:24813]
  L-leucine + 2-oxoglutarate = 4-methyl-2-oxopentanoate + L-glutamate [RHEA:18321]
